cholesterol biosynthesis II (via 24,25-dihydrolanosterol) in Penicillium steckii
Subsystem of Psteckii (Penicillium-GEMs), a genome-scale metabolic model of Penicillium steckii. It holds 5 reactions and 4 genes.
The model file names no subsystems; reactions are grouped by the subsystem or pathway that their identifiers have in BiGG, VMH, KEGG or MetaCyc, so a group may be only a fragment of its pathway.

reaction | equation | compartment | EC | gene rule | PMID
RXN66-14: no name ENZRXN66-4131 | H+ + 4,4-dimethyl-5-alpha-cholesta-8,14-dien-3-beta-ol + NADPH → 4,4-dimethyl-5alpha-cholesta-8-en-3-beta-ol + NADP+ | CCO-CYTOSOL | - | PENSP13T00000000481 | -
RXN66-18: no name ENZRXN66-4135 | 4alpha-carboxy-4beta-methyl-5alpha-cholesta-8-en-3beta-ol + NAD(P)+ → 4alpha-methyl-5alpha-cholesta-8-en-3-one + NAD(P)H + CO2 | CCO-CYTOSOL | - | PENSP13T00000007608 | -
RXN66-23: no name ENZRXN66-4140 | NAD(P)+ + 4alpha-carboxy-5alpha-cholesta-8-en-3beta-ol → CO2 + NAD(P)H + 5alpha-cholesta-8-en-3-one | CCO-CYTOSOL | - | PENSP13T00000007608 | -
RXN66-25: no name ENZRXN66-4142 | zymostenol → lathosterol | CCO-CYTOSOL | - | PENSP13T00000007181 | -
1.14.21.6-RXN: no name ENZRXN66-4101 | 2 a ferrocytochrome b5 + oxygen + lathosterol + 2 H+ → 2 a ferricytochrome b5 + 2 H2O + 7-dehydrocholesterol | CCO-CYTOSOL | - | PENSP13T00000009778 | -